# Glycerophospholipid metabolism - Flavobacterium davisii
KEGG pathway fdv00564
Organism: Flavobacterium davisii (Prokaryotes > Bacteria > Bacteroidota > Flavobacterium)
Projected from a reference pathway through KEGG orthologs, so not all of it need apply to this organism.
Only part of this genome's gene assignments is listed here.
Class: Metabolism > Lipid metabolism

Reactions
* sn-Glycero-3-phosphocholine => sn-Glycerol 3-phosphate + Choline. sn-Glycero-3-phosphocholine + H2O <=> Choline + sn-Glycerol 3-phosphate (R01030, EC 3.1.4.46). Catalysed by glycerophosphoryl diester phosphodiesterase: JJC05_14690.
* sn-Glycerol 3-phosphate <=> Glycerone phosphate. sn-Glycerol 3-phosphate + NAD+ <=> Glycerone phosphate + NADH + H+ (R00842, EC 1.1.1.94). Catalysed by glycerol-3-phosphate dehydrogenase (NAD(P)+): JJC05_09905.
* sn-Glycerol 3-phosphate <=> Glycerone phosphate. sn-Glycerol 3-phosphate + NADP+ <=> Glycerone phosphate + NADPH + H+ (R00844, EC 1.1.1.94). Catalysed by glycerol-3-phosphate dehydrogenase (NAD(P)+): JJC05_09905.
* sn-Glycero-3-phosphoethanolamine => Ethanolamine + sn-Glycerol 3-phosphate. sn-Glycero-3-phosphoethanolamine + H2O <=> Ethanolamine + sn-Glycerol 3-phosphate (R01470, EC 3.1.4.46). Catalysed by glycerophosphoryl diester phosphodiesterase: JJC05_14690.
